One subsystem of KBase model GCF_000146065.2, a genome-scale metabolic model of Candidatus Cloacimonas acidaminivorans str. Evry: 9 reactions and 13 genes.
The model file names no subsystems; reactions are grouped by the subsystem or pathway that their identifiers have in BiGG, VMH, KEGG or MetaCyc, so a group may be only a fragment of its pathway.

reaction | equation | compartment | EC | gene rule | PMID
CDPglucose 4,6-hydro-lyase | CDP-glucose -> H2O + CDP-4-dehydro-6-deoxy-D-glucose | cytosol | 4.2.1.45 | CLOAM_RS03060 | -
UDP-N-acetylmuramate:NADP+ oxidoreductase | NADP + UDP-MurNAc <-> NADPH + H+ + UDP-N-acetylglucosamine enolpyruvate | cytosol | 1.1.1.158, 1.3.1.98 | CLOAM_RS07265 | -
Phosphoenolpyruvate:UDP-N-acetyl-D-glucosamine 1-carboxyvinyl-transferase | UDP-N-acetylglucosamine + Phosphoenolpyruvate <-> Phosphate + UDP-N-acetylglucosamine enolpyruvate | cytosol | 2.5.1.7 | CLOAM_RS07585 | -
Acetyl-CoA:D-glucosamine-1-phosphate N-acetyltransferase | Acetyl-CoA + D-Glucosamine1-phosphate -> CoA + H+ + N-Acetyl-D-glucosamine1-phosphate | cytosol | 2.3.1.157 | CLOAM_RS01745 | -
UTP:N-acetyl-alpha-D-glucosamine-1-phosphate uridylyltransferase | UTP + N-Acetyl-D-glucosamine1-phosphate <-> PPi + UDP-N-acetylglucosamine | cytosol | 2.7.7.23 | CLOAM_RS01745 | -
UDP-N-acetyl-D-glucosamine 2-epimerase | H2O + UDP-N-acetylglucosamine -> UDP + N-Acetyl-D-mannosamine | cytosol | 3.2.1.183, 5.1.3.14 | CLOAM_RS05745 and CLOAM_RS03205 | -
UDP-N-acetyl-D-glucosamine 4-epimerase | UDP-N-acetylglucosamine <-> UDP-N-acetyl-D-galactosamine | cytosol | 5.1.3.2, 5.1.3.7 | CLOAM_RS07340 and CLOAM_RS03120 and CLOAM_RS06940 and CLOAM_RS03285 and CLOAM_RS05980 | -
UDP-N-acetyl-D-glucosamine 2-epimerase | UDP-N-acetylglucosamine <-> UDP-N-acetyl-D-mannosamine | cytosol | 5.1.3.14 | CLOAM_RS05745 and CLOAM_RS03205 | -
D-Glucosamine 1-phosphate 1,6-phosphomutase | D-Glucosamine1-phosphate <-> D-Glucosamine phosphate | cytosol | 5.4.2.10 | CLOAM_RS04805 and CLOAM_RS02465 | -

Subsystem: Amino sugar and nucleotide sugar metabolism